Peptidoglycan biosynthesis in Suipraeoptans intestinalis

Class: Cell wall biogenesis. Proteins placed by automatic annotation (unreviewed entries).

Member: D-alanine--D-alanine ligase (EC 6.3.2.4). Genes: ddl (FYJ34_07870, A0A6N7V2R3)
  2 D-alanine + ATP = D-alanyl-D-alanine + ADP + phosphate + H(+) [RHEA:11224]
Member: UDP-N-acetylmuramate dehydrogenase (EC 1.3.1.98). Genes: murB (FYJ34_07175, A0A6N7USK6)
  UDP-N-acetyl-alpha-D-muramate + NADP(+) = UDP-N-acetyl-3-O-(1-carboxyvinyl)-alpha-D-glucosamine + NADPH + H(+) [RHEA:12248]
Member: glutamate racemase (EC 5.1.1.3). Genes: murI (FYJ34_07920, A0A6N7V2S3)
  L-glutamate = D-glutamate [RHEA:12813]
Member: UDP-N-acetylmuramoyl-L-alanine--D-glutamate ligase (EC 6.3.2.9). Genes: murD (FYJ34_09575, A0A6N7UTE9)
  UDP-N-acetyl-alpha-D-muramoyl-L-alanine + D-glutamate + ATP = UDP-N-acetyl-alpha-D-muramoyl-L-alanyl-D-glutamate + ADP + phosphate + H(+) [RHEA:16429]
Member: UDP-N-acetylglucosamine 1-carboxyvinyltransferase (EC 2.5.1.7). Genes: murA (FYJ34_05555, A0A6N7V0S6)
  phosphoenolpyruvate + UDP-N-acetyl-alpha-D-glucosamine = UDP-N-acetyl-3-O-(1-carboxyvinyl)-alpha-D-glucosamine + phosphate [RHEA:18681]
Member: UDP-N-acetylmuramate--L-alanine ligase (EC 6.3.2.8). Genes: murC (FYJ34_05885, A0A6N7UZQ8)
  UDP-N-acetyl-alpha-D-muramate + L-alanine + ATP = UDP-N-acetyl-alpha-D-muramoyl-L-alanine + ADP + phosphate + H(+) [RHEA:23372]
Member: peptidoglycan glycosyltransferase (EC 2.4.99.28). Genes: FYJ34_03080 (A0A6N7UY49)
  [GlcNAc-(1->4)-Mur2Ac(oyl-L-Ala-gamma-D-Glu-L-Lys-D-Ala-D-Ala)](n)-di-trans,octa-cis-undecaprenyl diphosphate + beta-D-GlcNAc-(1->4)-Mur2Ac(oyl-L-Ala-gamma-D-Glu-L-Lys-D-Ala-D-Ala)-di-trans,octa-cis-undecaprenyl diphosphate = [GlcNAc-(1->4)-Mur2Ac(oyl-L-Ala-gamma-D-Glu-L-Lys-D-Ala-D-Ala)](n+1)-di-trans,octa-cis-undecaprenyl diphosphate + di-trans,octa-cis-undecaprenyl diphosphate + H(+) [RHEA:23708]
Member: UDP-N-acetylmuramoyl-tripeptide--D-alanyl-D-alanine ligase (EC 6.3.2.10). Genes: murF (FYJ34_07865, A0A6N7V0P6)
  D-alanyl-D-alanine + UDP-N-acetyl-alpha-D-muramoyl-L-alanyl-gamma-D-glutamyl-meso-2,6-diaminopimelate + ATP = UDP-N-acetyl-alpha-D-muramoyl-L-alanyl-gamma-D-glutamyl-meso-2,6-diaminopimeloyl-D-alanyl-D-alanine + ADP + phosphate + H(+) [RHEA:28374]
Member: phospho-N-acetylmuramoyl-pentapeptide-transferase (EC 2.7.8.13). Genes: mraY (FYJ34_09570, A0A6N7V2V9)
  UDP-N-acetyl-alpha-D-muramoyl-L-alanyl-gamma-D-glutamyl-meso-2,6-diaminopimeloyl-D-alanyl-D-alanine + di-trans,octa-cis-undecaprenyl phosphate = di-trans,octa-cis-undecaprenyl diphospho-N-acetyl-alpha-D-muramoyl-L-alanyl-D-glutamyl-meso-2,6-diaminopimeloyl-D-alanyl-D-alanine + UMP [RHEA:28386]
Member: undecaprenyldiphospho-muramoylpentapeptide beta-N-acetylglucosaminyltransferase (EC 2.4.1.227). Genes: murG (FYJ34_06950, A0A6N7USW0)
  di-trans,octa-cis-undecaprenyl diphospho-N-acetyl-alpha-D-muramoyl-L-alanyl-D-glutamyl-meso-2,6-diaminopimeloyl-D-alanyl-D-alanine + UDP-N-acetyl-alpha-D-glucosamine = di-trans,octa-cis-undecaprenyl diphospho-[N-acetyl-alpha-D-glucosaminyl-(1->4)]-N-acetyl-alpha-D-muramoyl-L-alanyl-D-glutamyl-meso-2,6-diaminopimeloyl-D-alanyl-D-alanine + UDP + H(+) [RHEA:31227]
Member: lipid II isoglutaminyl synthase (glutamine-hydrolyzing) (EC 6.3.5.13); glutaminase (EC 3.5.1.2). Genes: gatD (FYJ34_08815, A0A6N7V589)
  beta-D-GlcNAc-(1->4)-Mur2Ac(oyl-L-Ala-gamma-D-Glu-L-Lys-D-Ala-D-Ala)-di-trans,octa-cis-undecaprenyl diphosphate + L-glutamine + ATP + H2O = beta-D-GlcNAc-(1->4)-Mur2Ac(oyl-L-Ala-D-isoglutaminyl-L-Lys-D-Ala-D-Ala)-di-trans,octa-cis-undecaprenyl diphosphate + L-glutamate + ADP + phosphate + H(+) [RHEA:57928]
  L-glutamine + H2O = L-glutamate + NH4(+) [RHEA:15889]
Member: lipid II isoglutaminyl synthase (glutamine-hydrolyzing) (EC 6.3.5.13). Genes: murT (FYJ34_08810, A0A6N7UT06)
  beta-D-GlcNAc-(1->4)-Mur2Ac(oyl-L-Ala-gamma-D-Glu-L-Lys-D-Ala-D-Ala)-di-trans,octa-cis-undecaprenyl diphosphate + L-glutamine + ATP + H2O = beta-D-GlcNAc-(1->4)-Mur2Ac(oyl-L-Ala-D-isoglutaminyl-L-Lys-D-Ala-D-Ala)-di-trans,octa-cis-undecaprenyl diphosphate + L-glutamate + ADP + phosphate + H(+) [RHEA:57928]
  beta-D-GlcNAc-(1->4)-Mur2Ac(oyl-L-Ala-gamma-D-Glu-L-Lys-D-Ala-D-Ala)-di-trans,octa-cis-undecaprenyl diphosphate + ATP = beta-D-GlcNAc-(1->4)-Mur2Ac(oyl-L-Ala-gamma-D-O-P-Glu-L-Lys-D-Ala-D-Ala)-di-trans,octa-cis-undecaprenyl diphosphate + ADP [RHEA:59488]
  beta-D-GlcNAc-(1->4)-Mur2Ac(oyl-L-Ala-gamma-D-O-P-Glu-L-Lys-D-Ala-D-Ala)-di-trans,octa-cis-undecaprenyl diphosphate + NH4(+) = beta-D-GlcNAc-(1->4)-Mur2Ac(oyl-L-Ala-D-isoglutaminyl-L-Lys-D-Ala-D-Ala)-di-trans,octa-cis-undecaprenyl diphosphate + phosphate + H(+) [RHEA:57932]
Other members. Genes: FYJ34_02005 (A0A6N7URU6), murE (FYJ34_09095, A0A6N7V3C5), FYJ34_11150 (A0A6N7V3V7)
